Other glycan degradation - Pimephales promelas (fathead minnow)
KEGG pathway pprm00511
Organism: Pimephales promelas (fathead minnow) (Eukaryotes > Animals > Fishes > Cypriniformes)
Genes are placed on KEGG's reference pathway by orthology. The organism may not use every step.
Class: Metabolism > Glycan biosynthesis and metabolism

Genes:
- 120485071: sialidase-1 [K01186; EC 3.2.1.18]
- neu1 (120485322): sialidase-1 [K01186; EC 3.2.1.18]
- man2c1 (120460339): LOW QUALITY PROTEIN: alpha-mannosidase 2C1 [K01191; EC 3.2.1.24]
- manba (120479458): beta-mannosidase [K01192; EC 3.2.1.25]
- gba1 (120484735): glucosylceramidase [K01201; EC 3.2.1.45]
- 120485301: tissue alpha-L-fucosidase-like [K01206; EC 3.2.1.51]
- engase (120489633): mannosyl-glycoprotein endo-beta-N-acetylglucosaminidase [K01227; EC 3.2.1.96]
- aga (120474319): N4-(beta-N-acetylglucosaminyl)-L-asparaginase [K01444; EC 3.5.1.26]
- zgc:153169 (120480003): N4-(beta-N-acetylglucosaminyl)-L-asparaginase [K01444; EC 3.5.1.26]
- glb1 (120489039): beta-galactosidase [K12309; EC 3.2.1.23]
- man2b1 (120480245): lysosomal alpha-mannosidase [K12311; EC 3.2.1.24]
- man2b2 (120470033): epididymis-specific alpha-mannosidase [K12312; EC 3.2.1.24]
- neu4 (120464449): sialidase-2/3/4 [K12357; EC 3.2.1.18]
- 120490578: sialidase-2/3/4 [K12357; EC 3.2.1.18]
- neu3.2 (120490617): sialidase-2/3/4 [K12357; EC 3.2.1.18]
- neu3.1 (120490817): sialidase-2/3/4 [K12357; EC 3.2.1.18]
- 120494801: sialidase-2/3/4 [K12357; EC 3.2.1.18]
- hexa (120459050): hexosaminidase [K12373; EC 3.2.1.52]
- hexb (120461728): hexosaminidase [K12373; EC 3.2.1.52]
- hexd (120474520): hexosaminidase [K14459; EC 3.2.1.52]
- zgc:113333 (120489061): hexosaminidase [K14459; EC 3.2.1.52]
- gba2 (120469863): non-lysosomal glucosylceramidase [K17108; EC 3.2.1.45]
